Organism: Trinickia dinghuensis. Proteins placed by automatic annotation (unreviewed entries).

Sub-pathway: protein N(6)-(lipoyl)lysine from octanoyl-[acyl-carrier-protein]
Step 1 of 2: lipoyl(octanoyl) transferase (EC 2.3.1.181). Genes: lipB (DWV00_06075, A0A3D8K5M2)
  octanoyl-[ACP] + L-lysyl-[protein] = N(6)-octanoyl-L-lysyl-[protein] + holo-[ACP] + H(+) [RHEA:17665]
Step 2 of 2: lipoyl synthase (EC 2.8.1.8). Genes: lipA (DWV00_06070, A0A3D8K4Z8)
  [[Fe-S] cluster scaffold protein carrying a second [4Fe-4S](2+) cluster] + N(6)-octanoyl-L-lysyl-[protein] + 2 oxidized [2Fe-2S]-[ferredoxin] + 2 S-adenosyl-L-methionine + 4 H(+) = [[Fe-S] cluster scaffold protein] + N(6)-[(R)-dihydrolipoyl]-L-lysyl-[protein] + 4 Fe(3+) + 2 hydrogen sulfide + 2 5'-deoxyadenosine + 2 L-methionine + 2 reduced [2Fe-2S]-[ferredoxin] [RHEA:16585]

Pathway: protein lipoylation via endogenous pathway (protein modification) in Trinickia dinghuensis.
